Organism: Setaria viridis
Source: MapMan bin assignment (PLAZA 5.0)

Genes assigned to this bin (14):
- LOC117853268 (probable aquaporin TIP2-2)
- LOC117840238 (aquaporin TIP3-1)
- LOC117856645 (aquaporin TIP2-1)
- LOC117838891 (aquaporin TIP1-1)
- LOC117865991 (aquaporin TIP2-3)
- LOC117848247 (aquaporin TIP4-2)
- LOC117857657 (aquaporin TIP4-4)
- LOC117856623 (aquaporin TIP2-1)
- LOC117856525 (aquaporin TIP5-1)
- LOC117854637 (probable aquaporin TIP1-2)
- LOC117858961 (aquaporin TIP4-3)
- LOC117864797 (probable aquaporin TIP5-1)
- Sevir.5G007200
- LOC117839797 (aquaporin TIP3-1)

MapMan bin: Solute transport > channels > MIP family > tonoplast intrinsic protein (TIP)
Identifier: 24.3.1.3
Parent bin: Solute transport > channels > MIP family
